Glycine, serine and threonine metabolism - Yimella sp. cx-51
KEGG pathway yim00260
Organism: Yimella sp. cx-51 (Prokaryotes > Bacteria > Actinomycetota > Yimella)
The steps and any description are KEGG's general ones. This genome's genes are matched to them by orthology.
Class: Metabolism > Amino acid metabolism

Serine is derived from 3-phospho-D-glycerate, an intermediate of glycolysis, and glycine is derived from serine. Threonine is an essential amino acid, which animals cannot synthesize. In bacteria and plants, threonine is derived from aspartate.

[Threonine biosynthesis, aspartate => homoserine => threonine (module M00018, complete in this genome)]
(1) L-Aspartate => 4-Phospho-L-aspartate. ATP + L-Aspartate <=> ADP + 4-Phospho-L-aspartate (R00480, EC 2.7.2.4). Catalysed by aspartate kinase: J5M86_01580.
(2) 4-Phospho-L-aspartate => L-Aspartate 4-semialdehyde. L-Aspartate 4-semialdehyde + Orthophosphate + NADP+ <=> 4-Phospho-L-aspartate + NADPH + H+ (R02291, EC 1.2.1.11). Catalysed by aspartate-semialdehyde dehydrogenase: J5M86_01585, J5M86_01590.
(3) L-Aspartate 4-semialdehyde <=> L-Homoserine. L-Homoserine + NAD+ <=> L-Aspartate 4-semialdehyde + NADH + H+ (R01773, EC 1.1.1.3). Catalysed by homoserine dehydrogenase: J5M86_10575. Alternatively: L-Homoserine + NADP+ <=> L-Aspartate 4-semialdehyde + NADPH + H+ (R01775, EC 1.1.1.3). Catalysed by homoserine dehydrogenase: J5M86_10575.
(4) L-Homoserine => O-Phospho-L-homoserine. ATP + L-Homoserine <=> ADP + O-Phospho-L-homoserine (R01771, EC 2.7.1.39). Catalysed by homoserine kinase: J5M86_10565.
(5) O-Phospho-L-homoserine => L-Threonine. O-Phospho-L-homoserine + H2O <=> L-Threonine + Orthophosphate (R01466, EC 4.2.3.1). Catalysed by threonine synthase: J5M86_10570.

[Serine biosynthesis, glycerate-3P => serine (module M00020, complete in this genome)]
(1) 3-Phospho-D-glycerate <=> 3-Phosphonooxypyruvate. 3-Phospho-D-glycerate + NAD+ <=> 3-Phosphonooxypyruvate + NADH + H+ (R01513, EC 1.1.1.95). Catalysed by D-3-phosphoglycerate dehydrogenase / 2-oxoglutarate reductase: serA (J5M86_09325).
(2) 3-Phosphonooxypyruvate <=> O-Phospho-L-serine. O-Phospho-L-serine + 2-Oxoglutarate <=> 3-Phosphonooxypyruvate + L-Glutamate (R04173, EC 2.6.1.52). Catalysed by phosphoserine aminotransferase: J5M86_02885.
(3) O-Phospho-L-serine => L-Serine. O-Phospho-L-serine + H2O <=> L-Serine + Orthophosphate (R00582, EC 3.1.3.3). Catalysed by phosphoserine phosphatase: serB (J5M86_07165).

[Betaine biosynthesis, choline => betaine (module M00555, complete in this genome)]
(1) Choline => Betaine aldehyde. Choline + Acceptor <=> Betaine aldehyde + Reduced acceptor (R01025, EC 1.1.99.1). Catalysed by choline dehydrogenase: betA (J5M86_00655).
(2) Betaine aldehyde => Betaine. Betaine aldehyde + NAD+ + H2O <=> Betaine + NADH + 2 H+ (R02565, EC 1.2.1.8). Catalysed by betaine-aldehyde dehydrogenase: J5M86_00650, J5M86_05275. Alternatively: Betaine aldehyde + NADP+ + H2O <=> Betaine + NADPH + 2 H+ (R02566, EC 1.2.1.8). Catalysed by betaine-aldehyde dehydrogenase: J5M86_00650, J5M86_05275.

[Glycine cleavage system (module M00621, complete in this genome)]
(1) Glycine + Lipoylprotein <=> [Protein]-S8-aminomethyldihydrolipoyllysine + CO2 (R03425, EC 1.4.4.2). Catalysed by glycine cleavage system P protein (glycine dehydrogenase): gcvP (J5M86_07935).
(2) [Protein]-S8-aminomethyldihydrolipoyllysine + Tetrahydrofolate <=> Dihydrolipoylprotein + 5,10-Methylenetetrahydrofolate + Ammonia (R04125, EC 2.1.2.10). Catalysed by glycine cleavage system T protein (aminomethyltransferase): gcvT (J5M86_09040).
(3) Dihydrolipoylprotein => Lipoylprotein. Dihydrolipoylprotein + NAD+ <=> Lipoylprotein + NADH + H+ (R03815, EC 1.8.1.4). Catalysed by dihydrolipoyl dehydrogenase: lpdA (J5M86_06220), lpdA (J5M86_09055).
(4) From the substrate of step 2: Glycine + Tetrahydrofolate => Ammonia + 5,10-Methylenetetrahydrofolate. Glycine + Tetrahydrofolate + NAD+ <=> 5,10-Methylenetetrahydrofolate + Ammonia + CO2 + NADH + H+ (R01221, EC 1.4.1.27). Catalysed by glycine cleavage system P protein (glycine dehydrogenase): gcvP; dihydrolipoyl dehydrogenase: lpdA; glycine cleavage system T protein (aminomethyltransferase): gcvT; glycine cleavage system H protein: gcvH (J5M86_07960).

[Betaine degradation, bacteria, betaine => pyruvate (module M00975, partly present)]
(1) Betaine => N,N-Dimethylglycine. Reaction R13016. No gene is listed for this step.
(2) N,N-Dimethylglycine => Sarcosine. Reaction R01564 or R01565 or R13028. No gene is listed for this step.
(3) Sarcosine => Glycine. Sarcosine + H2O + Oxygen <=> Glycine + Formaldehyde + Hydrogen peroxide (R00610, EC 1.5.3.1). Catalysed by sarcosine oxidase: solA (J5M86_00240); sarcosine oxidase, subunit alpha: J5M86_00630; sarcosine oxidase, subunit beta: J5M86_00620; sarcosine oxidase, subunit delta: J5M86_00625; sarcosine oxidase, subunit gamma: soxG (J5M86_00635). Alternatively: Sarcosine + Tetrahydrofolate + Oxygen <=> Glycine + 5,10-Methylenetetrahydrofolate + Hydrogen peroxide (R12967, EC 1.5.3.24). Catalysed by sarcosine oxidase, subunit alpha: J5M86_00630; sarcosine oxidase, subunit beta: J5M86_00620; sarcosine oxidase, subunit delta: J5M86_00625; sarcosine oxidase, subunit gamma: soxG.
(4) Glycine <=> L-Serine. 5,10-Methylenetetrahydrofolate + Glycine + H2O <=> Tetrahydrofolate + L-Serine (R00945, EC 2.1.2.1). Catalysed by glycine hydroxymethyltransferase: J5M86_00615, J5M86_10510.
(5) L-Serine => Pyruvate. L-Serine <=> Pyruvate + Ammonia (R00220, EC 4.3.1.17, 4.3.1.19). Catalysed by L-serine dehydratase: J5M86_05250; threonine dehydratase: ilvA (J5M86_00105).

[Further reactions]
  L-Serine + L-Homocysteine => L-Cystathionine. L-Serine + L-Homocysteine <=> L-Cystathionine + H2O (R01290, EC 4.2.1.22). Catalysed by cystathionine beta-synthase: J5M86_03290.
  L-Threonine <=> Glycine. L-Threonine <=> Glycine + Acetaldehyde (R00751, EC 4.1.2.48). Catalysed by threonine aldolase: J5M86_12210.
  Glycine <=> L-2-Amino-3-oxobutanoic acid. Acetyl-CoA + Glycine <=> CoA + L-2-Amino-3-oxobutanoic acid (R00371, EC 2.3.1.29). Catalysed by glycine C-acetyltransferase: J5M86_10080.
  Creatine => Sarcosine. Creatine + H2O <=> Sarcosine + Urea (R01566, EC 3.5.3.3). Catalysed by creatinase: J5M86_00600.
  Glycine <=> L-Allothreonine. L-Allothreonine <=> Glycine + Acetaldehyde (R06171, EC 4.1.2.48). Catalysed by threonine aldolase: J5M86_12210.
  L-Threonine => 2-Oxobutanoate. L-Threonine <=> 2-Oxobutanoate + Ammonia (R00996, EC 4.3.1.19). Catalysed by threonine dehydratase: ilvA.
  L-Threonine => L-2-Amino-3-oxobutanoic acid. L-Threonine + NAD+ <=> L-2-Amino-3-oxobutanoic acid + NADH + H+ (R01465, EC 1.1.1.103). Catalysed by threonine 3-dehydrogenase: tdh (J5M86_10075).
  L-Serine => L-Cysteine. L-Serine + Hydrogen sulfide <=> L-Cysteine + H2O (R00891, EC 4.2.1.22). Catalysed by cystathionine beta-synthase: J5M86_03290.
  L-Serine => L-Tryptophan. L-Serine + Indoleglycerol phosphate <=> L-Tryptophan + D-Glyceraldehyde 3-phosphate + H2O (R02722, EC 4.2.1.20). Catalysed by tryptophan synthase alpha chain: J5M86_06750; tryptophan synthase beta chain: trpB (J5M86_06745); tryptophan synthase beta chain: J5M86_08015.
  D-Glycerate => 2-Phospho-D-glycerate. D-Glycerate + ATP <=> 2-Phospho-D-glycerate + ADP (R08572, EC 2.7.1.165). Catalysed by glycerate 2-kinase: J5M86_13130, J5M86_08985.
  2-Phospho-D-glycerate <=> 3-Phospho-D-glycerate (R01518, EC 5.4.2.11). Catalysed by 2,3-bisphosphoglycerate-dependent phosphoglycerate mutase: J5M86_12450.

[Compounds on the reference map, across all species]
CO2; Ammonia; Pyruvate; Glycine; Glyoxylate; L-Aspartate; L-Serine; L-Tryptophan; L-Cysteine; Tetrahydrofolate; 2-Oxobutanoate; Choline; 5,10-Methylenetetrahydrofolate; Hydroxypyruvate; L-Threonine; 3-Phospho-D-glycerate; Sarcosine; D-Glycerate; L-Homoserine; Creatine; 5-Aminolevulinate; L-Aspartate 4-semialdehyde; Methylglyoxal; Betaine aldehyde; Guanidinoacetate; 2-Phospho-D-glycerate; Betaine; D-Serine; 1,3-Diaminopropane; O-Phospho-L-serine; N,N-Dimethylglycine; O-Phospho-L-homoserine; [Protein]-S8-aminomethyldihydrolipoyllysine; Aminoacetone; Lipoylprotein; L-Cystathionine; Phosphatidylserine; Dihydrolipoylprotein; 4-Phospho-L-aspartate; (R)-1-Aminopropan-2-ol; 3-Phosphonooxypyruvate; L-2,4-Diaminobutanoate; L-2-Amino-3-oxobutanoic acid; L-Allothreonine; Ectoine; N(gamma)-Acetyldiaminobutyrate; 5-Hydroxyectoine; N(alpha)-Acetyl-L-2,4-diaminobutyrate

[Modules complete in this genome]
  Serine biosynthesis, glycerate-3P => serine (M00020)
  Threonine biosynthesis, aspartate => homoserine => threonine (M00018)
  Betaine biosynthesis, choline => betaine (M00555)
  Glycine cleavage system (M00621)

[Related pathways]
  Glycolysis / Gluconeogenesis; Citrate cycle (TCA cycle); Purine metabolism; Alanine, aspartate and glutamate metabolism; Cysteine and methionine metabolism; Valine, leucine and isoleucine biosynthesis; Lysine biosynthesis; Arginine and proline metabolism; Cyanoamino acid metabolism; D-Amino acid metabolism; Glycerophospholipid metabolism; Sphingolipid metabolism; Pyruvate metabolism; Glyoxylate and dicarboxylate metabolism; Propanoate metabolism; Methane metabolism; Porphyrin metabolism; Sulfur metabolism
